# Biosynthesis of various antibiotics - Burkholderia territorii
KEGG pathway btei00998
Organism: Burkholderia territorii (Prokaryotes > Bacteria > Betaproteobacteria > Burkholderia)
Derived from the reference map by orthology, which does not show that the pathway is active here.
Class: Metabolism > Biosynthesis of other secondary metabolites

Reactions:
  Anthraniloyl-CoA => 2-Methylquinolin-4-ol. Anthraniloyl-CoA + 2 Malonyl-CoA <=> 2-Methylquinolin-4-ol + 3 CO2 + 3 CoA (R12049, EC 2.3.1.-). Catalysed by acyl carrier protein: WS51_04250, WS51_04255, WS51_15870, WS51_24145.
  Phosphoenolpyruvate <=> 3-Phosphonopyruvate (R00661, EC 5.4.2.9). Catalysed by phosphoenolpyruvate phosphomutase: WS51_03920.
  3-Phosphonopyruvate => Phosphonoacetaldehyde. 3-Phosphonopyruvate <=> Phosphonoacetaldehyde + CO2 (R04053, EC 4.1.1.82). Catalysed by phosphonopyruvate decarboxylase: WS51_03915.
